Clusters of the STRING functional association network
Organism: Campylobacter coli

Molybdopterin cofactor binding, and Heme binding: torC (Cytochrome c-type protein TorC); torZ_1 (Trimethylamine-N-oxide reductase 2 precursor); torZ_2 (Trimethylamine-N-oxide reductase 2 precursor); ALV00478.1 (Hypothetical protein); mcp4_3 (Methyl-accepting chemotaxis protein 4)
Mixed, incl. Pentose and glucuronate interconversions, and DsbB-like superfamily: dsbI-2 (Disulfide bond formation protein DsbB); ALU98568.1 (Hypothetical protein); ALU98569.1 (Ureidoglycolate lyase); rpiB (Ribose-5-phosphate isomerase B); dsbI (Protein-disulfide oxidoreductase DsbI); dsbL (Thiol:disulfide interchange protein DsbL precursor); ALU99426.1 (Hypothetical protein); selU (tRNA 2-selenouridine synthase); ALV00121.1 (AP-4-A phosphorylase); ALV00123.1 (Hypothetical protein); ALV00124.1 (Flagellin N-methylase); ALV00125.1 (16S ribosomal RNA methyltransferase); ALV00126.1 (Hypothetical protein); rhaM (L-rhamnose mutarotase); ALV00132.1 (Amidohydrolase); fucP (L-fucose-proton symporter); ped ((S)-1-Phenylethanol dehydrogenase); rhmT (Inner membrane transport protein RhmT); ttuB (Putative tartrate transporter); uxaA_1 (Altronate dehydratase); uxaA_2 (Altronate dehydratase); kdgR (Transcriptional regulator KdgR); rpe (Ribulose-phosphate 3-epimerase)
Mixed, incl. Pentose and glucuronate interconversions, and Fructose and mannose metabolism: rpiB (Ribose-5-phosphate isomerase B); selU (tRNA 2-selenouridine synthase); ALV00121.1 (AP-4-A phosphorylase); ALV00123.1 (Hypothetical protein); ALV00124.1 (Flagellin N-methylase); ALV00125.1 (16S ribosomal RNA methyltransferase); ALV00126.1 (Hypothetical protein); rhaM (L-rhamnose mutarotase); ALV00132.1 (Amidohydrolase); fucP (L-fucose-proton symporter); ped ((S)-1-Phenylethanol dehydrogenase); rhmT (Inner membrane transport protein RhmT); ttuB (Putative tartrate transporter); uxaA_1 (Altronate dehydratase); uxaA_2 (Altronate dehydratase); kdgR (Transcriptional regulator KdgR); rpe (Ribulose-phosphate 3-epimerase)
Mixed, incl. Pentose and glucuronate interconversions, and Fructose and mannose metabolism: rpiB (Ribose-5-phosphate isomerase B); rhaM (L-rhamnose mutarotase); ALV00132.1 (Amidohydrolase); fucP (L-fucose-proton symporter); ped ((S)-1-Phenylethanol dehydrogenase); rhmT (Inner membrane transport protein RhmT); ttuB (Putative tartrate transporter); uxaA_1 (Altronate dehydratase); uxaA_2 (Altronate dehydratase); kdgR (Transcriptional regulator KdgR); rpe (Ribulose-phosphate 3-epimerase)
Mixed, incl. Amidohydrolase, and Solute:proton symporter activity: rhaM (L-rhamnose mutarotase); ALV00132.1 (Amidohydrolase); fucP (L-fucose-proton symporter); ped ((S)-1-Phenylethanol dehydrogenase); rhmT (Inner membrane transport protein RhmT); ttuB (Putative tartrate transporter)
Mixed, incl. Selenium, and Methyltransferase small domain: selU (tRNA 2-selenouridine synthase); ALV00121.1 (AP-4-A phosphorylase); ALV00123.1 (Hypothetical protein); ALV00124.1 (Flagellin N-methylase); ALV00125.1 (16S ribosomal RNA methyltransferase)
Mixed, incl. DsbB-like superfamily, and Phenol-containing compound catabolic process: dsbI-2 (Disulfide bond formation protein DsbB); ALU98568.1 (Hypothetical protein); ALU98569.1 (Ureidoglycolate lyase); dsbI (Protein-disulfide oxidoreductase DsbI); dsbL (Thiol:disulfide interchange protein DsbL precursor); ALU99426.1 (Hypothetical protein)
Mixed, incl. Protein localization, and Transmembrane beta strand: ALU98640.1 (Thioredoxin); ALU98641.1 (Thiol-disulfide oxidoreductase); lolD_1 (Lipoprotein-releasing system ATP-binding protein LolD); macB_1 (Macrolide export ATP-binding/permease protein MacB); macB_2 (Macrolide export ATP-binding/permease protein MacB); ALU98645.1 (YHS domain protein); tpd (34 kDa membrane antigen precursor); efeU (Ferrous iron permease EfeU precursor); exbD_1 (Biopolymer transport protein ExbD); exbB_1 (Biopolymer transport protein ExbB); btuF (Vitamin B12-binding protein precursor); fhuC_1 (Iron(3+)-hydroxamate import ATP-binding protein FhuC); hmuU (Hemin transport system permease protein HmuU); cirA_1 (Colicin I receptor precursor); hugZ (Pyridoxamine 5'-phosphate oxidase); ALU98936.1 (Hypothetical protein); ALU98937.1 (Hypothetical protein); nifF (Flavodoxin-2); besA (Ferri-bacillibactin esterase BesA); lolD_2 (Lipoprotein-releasing system ATP-binding protein LolD); mdtC (Multidrug resistance protein MdtC); czcB (Cobalt-zinc-cadmium resistance protein CzcB); ALU99313.1 (Outer membrane efflux protein); csd (Putative cysteine desulfurase); lolE (Lipoprotein-releasing system transmembrane protein LolE); ALU99444.1 (Lipoprotein chaperone); cirA_2 (Colicin I receptor precursor); tonB (Gram-negative bacterial tonB protein); cusC (Cation efflux system protein CusC precursor); macB_3 (Macrolide export ATP-binding/permease protein MacB); macA (Macrolide export protein MacA); cirA_3 (Colicin I receptor precursor); qacR (HTH-type transcriptional regulator QacR); mdtE (Multidrug resistance protein MdtE precursor); bepE (Efflux pump membrane transporter BepE); ttgC (Toluene efflux pump outer membrane protein TtgC precursor); eptA (Phosphoethanolamine transferase EptA); ALV00511.1 (Hypothetical protein); ALV00512.1 (Putative TonB-dependent receptor precursor); exbB_2 (Biopolymer transport protein ExbB); exbD_2 (Biopolymer transport protein ExbD); ALV00574.1 (Gram-negative bacterial tonB protein); ALV00617.1 (Hypothetical protein); ALV00618.1 (Hypothetical protein); ALV00621.1 (Isochorismatase family protein); ttcA (tRNA 2-thiocytidine biosynthesis protein TtcA); slyD (FKBP-type peptidyl-prolyl cis-trans isomerase SlyD); ALV00626.1 (Hypothetical protein); pal (Peptidoglycan-associated lipoprotein precursor); tolB (Translocation protein TolB); ALV00629.1 (Hypothetical protein); exbD_3 (Biopolymer transport protein ExbD); exbB_3 (Biopolymer transport protein ExbB); spo0C (Chromosome-partitioning protein Spo0J); soj (Sporulation initiation inhibitor protein Soj); birA (Bifunctional ligase/repressor BirA)
Mixed, incl. Siderophore transmembrane transporter activity, and Protein transport: exbD_1 (Biopolymer transport protein ExbD); exbB_1 (Biopolymer transport protein ExbB); btuF (Vitamin B12-binding protein precursor); fhuC_1 (Iron(3+)-hydroxamate import ATP-binding protein FhuC); hmuU (Hemin transport system permease protein HmuU); cirA_1 (Colicin I receptor precursor); hugZ (Pyridoxamine 5'-phosphate oxidase); csd (Putative cysteine desulfurase); cirA_2 (Colicin I receptor precursor); tonB (Gram-negative bacterial tonB protein); cirA_3 (Colicin I receptor precursor); eptA (Phosphoethanolamine transferase EptA); ALV00511.1 (Hypothetical protein); ALV00512.1 (Putative TonB-dependent receptor precursor); exbB_2 (Biopolymer transport protein ExbB); exbD_2 (Biopolymer transport protein ExbD); ALV00574.1 (Gram-negative bacterial tonB protein); ALV00617.1 (Hypothetical protein); ALV00618.1 (Hypothetical protein); ALV00621.1 (Isochorismatase family protein); ttcA (tRNA 2-thiocytidine biosynthesis protein TtcA); slyD (FKBP-type peptidyl-prolyl cis-trans isomerase SlyD); ALV00626.1 (Hypothetical protein); pal (Peptidoglycan-associated lipoprotein precursor); tolB (Translocation protein TolB); ALV00629.1 (Hypothetical protein); exbD_3 (Biopolymer transport protein ExbD); exbB_3 (Biopolymer transport protein ExbB); spo0C (Chromosome-partitioning protein Spo0J); soj (Sporulation initiation inhibitor protein Soj); birA (Bifunctional ligase/repressor BirA)
Mixed, incl. Siderophore transmembrane transporter activity, and Vitamin transport: exbD_1 (Biopolymer transport protein ExbD); exbB_1 (Biopolymer transport protein ExbB); btuF (Vitamin B12-binding protein precursor); fhuC_1 (Iron(3+)-hydroxamate import ATP-binding protein FhuC); hmuU (Hemin transport system permease protein HmuU); cirA_1 (Colicin I receptor precursor); hugZ (Pyridoxamine 5'-phosphate oxidase); cirA_2 (Colicin I receptor precursor); tonB (Gram-negative bacterial tonB protein); ALV00511.1 (Hypothetical protein); ALV00512.1 (Putative TonB-dependent receptor precursor); exbB_2 (Biopolymer transport protein ExbB); exbD_2 (Biopolymer transport protein ExbD); ALV00574.1 (Gram-negative bacterial tonB protein)
Biopolymer transport protein ExbD/TolR, and MotA/TolQ/ExbB proton channel: exbD_1 (Biopolymer transport protein ExbD); exbB_1 (Biopolymer transport protein ExbB); tonB (Gram-negative bacterial tonB protein); exbB_2 (Biopolymer transport protein ExbB); exbD_2 (Biopolymer transport protein ExbD)
Vitamin transport, and ABC 3 transport family: btuF (Vitamin B12-binding protein precursor); fhuC_1 (Iron(3+)-hydroxamate import ATP-binding protein FhuC); hmuU (Hemin transport system permease protein HmuU); cirA_1 (Colicin I receptor precursor); hugZ (Pyridoxamine 5'-phosphate oxidase)
Mostly uncharacterized, incl. Protein import, and Protein refolding: ALV00621.1 (Isochorismatase family protein); slyD (FKBP-type peptidyl-prolyl cis-trans isomerase SlyD); ALV00626.1 (Hypothetical protein); pal (Peptidoglycan-associated lipoprotein precursor); tolB (Translocation protein TolB); ALV00629.1 (Hypothetical protein); exbD_3 (Biopolymer transport protein ExbD); exbB_3 (Biopolymer transport protein ExbB); spo0C (Chromosome-partitioning protein Spo0J); soj (Sporulation initiation inhibitor protein Soj); birA (Bifunctional ligase/repressor BirA)
Mixed, incl. Protein import, and Outer membrane protein, bacterial: ALV00626.1 (Hypothetical protein); pal (Peptidoglycan-associated lipoprotein precursor); tolB (Translocation protein TolB); ALV00629.1 (Hypothetical protein); exbD_3 (Biopolymer transport protein ExbD); exbB_3 (Biopolymer transport protein ExbB)
Mixed, incl. Lipoprotein localization, and Efflux transmembrane transporter activity: ALU98640.1 (Thioredoxin); ALU98641.1 (Thiol-disulfide oxidoreductase); lolD_1 (Lipoprotein-releasing system ATP-binding protein LolD); macB_1 (Macrolide export ATP-binding/permease protein MacB); macB_2 (Macrolide export ATP-binding/permease protein MacB); ALU98645.1 (YHS domain protein); tpd (34 kDa membrane antigen precursor); efeU (Ferrous iron permease EfeU precursor); lolD_2 (Lipoprotein-releasing system ATP-binding protein LolD); mdtC (Multidrug resistance protein MdtC); czcB (Cobalt-zinc-cadmium resistance protein CzcB); ALU99313.1 (Outer membrane efflux protein); lolE (Lipoprotein-releasing system transmembrane protein LolE); ALU99444.1 (Lipoprotein chaperone); cusC (Cation efflux system protein CusC precursor); macB_3 (Macrolide export ATP-binding/permease protein MacB); macA (Macrolide export protein MacA); qacR (HTH-type transcriptional regulator QacR); mdtE (Multidrug resistance protein MdtE precursor); bepE (Efflux pump membrane transporter BepE); ttgC (Toluene efflux pump outer membrane protein TtgC precursor)
Mixed, incl. Lipoprotein localization, and Thioredoxin: ALU98640.1 (Thioredoxin); ALU98641.1 (Thiol-disulfide oxidoreductase); lolD_1 (Lipoprotein-releasing system ATP-binding protein LolD); macB_1 (Macrolide export ATP-binding/permease protein MacB); macB_2 (Macrolide export ATP-binding/permease protein MacB); ALU98645.1 (YHS domain protein); tpd (34 kDa membrane antigen precursor); efeU (Ferrous iron permease EfeU precursor); lolD_2 (Lipoprotein-releasing system ATP-binding protein LolD); lolE (Lipoprotein-releasing system transmembrane protein LolE); ALU99444.1 (Lipoprotein chaperone)
Lipoprotein transport, and Iron ion transmembrane transporter activity: lolD_1 (Lipoprotein-releasing system ATP-binding protein LolD); macB_1 (Macrolide export ATP-binding/permease protein MacB); macB_2 (Macrolide export ATP-binding/permease protein MacB); ALU98645.1 (YHS domain protein); tpd (34 kDa membrane antigen precursor); efeU (Ferrous iron permease EfeU precursor)
SRP/SRP receptor, N-terminal, and Protein-transporting ATPase activity: ftsY (Signal recognition particle receptor FtsY); secA (Preprotein translocase subunit SecA); ffh (Signal recognition particle protein); secE (Preprotein translocase subunit SecE); secG (Preprotein translocase subunit SecG)
Efflux transmembrane transporter activity, and HlyD family secretion protein: ALU99313.1 (Outer membrane efflux protein); cusC (Cation efflux system protein CusC precursor); macB_3 (Macrolide export ATP-binding/permease protein MacB); macA (Macrolide export protein MacA); mdtE (Multidrug resistance protein MdtE precursor); bepE (Efflux pump membrane transporter BepE); ttgC (Toluene efflux pump outer membrane protein TtgC precursor)
Sodium:neurotransmitter symporter, and Toxin metabolic process: ALU99372.1 (Sodium:neurotransmitter symporter family protein); ALU99373.1 (Sodium:neurotransmitter symporter family protein); yxeP (Putative hydrolase YxeP); yiiM (6-N-hydroxylaminopurine resistance protein); ALU99712.1 (Sodium:neurotransmitter symporter family protein); porA (Major outer membrane protein precursor)
Mixed, incl. ABC-type ferric iron transporter activity, and Bacterial extracellular solute-binding protein: nspC (Carboxynorspermidine/carboxyspermidine decarboxylase); ALU99597.1 (Haloacid dehalogenase-like hydrolase); potA (Spermidine/putrescine import ATP-binding protein PotA); phnV (Putative 2-aminoethylphosphonate transport system permease protein Phn); potH (Putrescine transport system permease protein PotH); ALU99601.1 (Type I phosphodiesterase / nucleotide pyrophosphatase); ALU99602.1 (Hypothetical protein); sbp (Sulfate-binding protein precursor); corA (Magnesium transport protein CorA); ALV00506.1 (Carboxynorspermidine synthase); cysA (Sulfate/thiosulfate import ATP-binding protein CysA); ALV00508.1 (Molybdate ABC transporter permease protein); futA1 (Iron uptake protein A1 precursor); ALV00510.1 (Hypothetical protein)
Mixed, incl. Molybdate/tungstate binding, C-terminal, and Type I phosphodiesterase / nucleotide pyrophosphatase: potA (Spermidine/putrescine import ATP-binding protein PotA); phnV (Putative 2-aminoethylphosphonate transport system permease protein Phn); potH (Putrescine transport system permease protein PotH); ALU99601.1 (Type I phosphodiesterase / nucleotide pyrophosphatase); sbp (Sulfate-binding protein precursor)
Mixed, incl. Polyamine biosynthetic process, and ABC-type ferric iron transporter activity: nspC (Carboxynorspermidine/carboxyspermidine decarboxylase); ALV00506.1 (Carboxynorspermidine synthase); cysA (Sulfate/thiosulfate import ATP-binding protein CysA); ALV00508.1 (Molybdate ABC transporter permease protein); futA1 (Iron uptake protein A1 precursor); ALV00510.1 (Hypothetical protein)
Mixed, incl. Sulfite exporter TauE/SafE, and DNA glycosylase: yfcA (Hypothetical protein); ALU98858.1 (Hypothetical protein); ALU98860.1 (FlgN protein); ALU98861.1 (Hypothetical protein); rsmD (Ribosomal RNA small subunit methyltransferase D); ALU98865.1 (Hypothetical protein); ALU98866.1 (Hypothetical protein); thiL (Thiamine-monophosphate kinase)
Mixed, incl. Cysteine and methionine metabolism, and NlpA lipoprotein: tcyP (L-cystine uptake protein TcyP); yedF (Hypothetical protein); yedE (Putative inner membrane protein); ALU98924.1 (Nucleoside recognition); feoB_1 (Ferrous iron transport protein B); feoB_2 (Ferrous iron transport protein B); ALU98927.1 (Hypothetical protein); ALU98928.1 (2-methylcitrate dehydratase); pcaB (3-carboxy-cis,cis-muconate cycloisomerase); metC (Cystathionine beta-lyase); dcuD_2 (Putative cryptic C4-dicarboxylate transporter DcuD); yabJ (Enamine/imine deaminase); ALU98933.1 (YheO-like PAS domain protein); metF (5,10-methylenetetrahydrofolate reductase); metE (5-methyltetrahydropteroyltriglutamate-- homocysteine methyltransferase); ALU99137.1 (Membrane lipoprotein TpN32 precursor); efe (2-oxoglutarate-dependent ethylene/succinate-forming enzyme); luxS (S-ribosylhomocysteine lyase); metK (S-adenosylmethionine synthase); ALU99571.1 (Hypothetical protein); metN (Methionine import ATP-binding protein MetN); metP (Methionine import system permease protein MetP); ALU99575.1 (Membrane lipoprotein TpN32 precursor); metQ_1 (D-methionine-binding lipoprotein MetQ precursor); metQ_2 (Methionine-binding lipoprotein MetQ precursor); ALV00116.1 (Hypothetical protein); citE (Citrate lyase subunit beta-like protein); frc (Formyl-coenzyme A transferase); ALV00177.1 (Hypothetical protein); ALV00178.1 (Dicarboxylate carrier protein MatC N-terminus); ALV00290.1 (Tripartite tricarboxylate transporter family receptor); ALV00291.1 (Tripartite tricarboxylate transporter TctB family protein); ALV00292.1 (Tripartite tricarboxylate transporter TctA family protein); pfs (Aminodeoxyfutalosine nucleosidase); metA (Homoserine O-succinyltransferase); ALV00701.1 (Hypothetical protein); yeeE (Putative inner membrane protein); mdeA (Methionine gamma-lyase)
Mixed, incl. Sulfur amino acid metabolic process, and NlpA lipoprotein: yedF (Hypothetical protein); yedE (Putative inner membrane protein); metC (Cystathionine beta-lyase); metF (5,10-methylenetetrahydrofolate reductase); metE (5-methyltetrahydropteroyltriglutamate-- homocysteine methyltransferase); ALU99137.1 (Membrane lipoprotein TpN32 precursor); efe (2-oxoglutarate-dependent ethylene/succinate-forming enzyme); luxS (S-ribosylhomocysteine lyase); metK (S-adenosylmethionine synthase); ALU99571.1 (Hypothetical protein); metN (Methionine import ATP-binding protein MetN); metP (Methionine import system permease protein MetP); ALU99575.1 (Membrane lipoprotein TpN32 precursor); metQ_1 (D-methionine-binding lipoprotein MetQ precursor); metQ_2 (Methionine-binding lipoprotein MetQ precursor); ALV00116.1 (Hypothetical protein); pfs (Aminodeoxyfutalosine nucleosidase); metA (Homoserine O-succinyltransferase); ALV00701.1 (Hypothetical protein); yeeE (Putative inner membrane protein); mdeA (Methionine gamma-lyase)
Sulfur amino acid metabolic process, and Sulphur transport: yedF (Hypothetical protein); yedE (Putative inner membrane protein); metC (Cystathionine beta-lyase); metF (5,10-methylenetetrahydrofolate reductase); metE (5-methyltetrahydropteroyltriglutamate-- homocysteine methyltransferase); ALU99137.1 (Membrane lipoprotein TpN32 precursor); efe (2-oxoglutarate-dependent ethylene/succinate-forming enzyme); luxS (S-ribosylhomocysteine lyase); metK (S-adenosylmethionine synthase); ALV00116.1 (Hypothetical protein); pfs (Aminodeoxyfutalosine nucleosidase); metA (Homoserine O-succinyltransferase); ALV00701.1 (Hypothetical protein); yeeE (Putative inner membrane protein); mdeA (Methionine gamma-lyase)
Cobalamin-independent methionine synthase MetE, C-terminal/archaeal, and One-carbon metabolic process: metC (Cystathionine beta-lyase); metF (5,10-methylenetetrahydrofolate reductase); metE (5-methyltetrahydropteroyltriglutamate-- homocysteine methyltransferase); metK (S-adenosylmethionine synthase); ALV00116.1 (Hypothetical protein)
Sulphur transport, and Sulfurtransferase TusA: yedF (Hypothetical protein); yedE (Putative inner membrane protein); metA (Homoserine O-succinyltransferase); ALV00701.1 (Hypothetical protein); yeeE (Putative inner membrane protein); mdeA (Methionine gamma-lyase)
NlpA lipoprotein, and Sulfur amino acid transmembrane transporter activity: metN (Methionine import ATP-binding protein MetN); metP (Methionine import system permease protein MetP); ALU99575.1 (Membrane lipoprotein TpN32 precursor); metQ_1 (D-methionine-binding lipoprotein MetQ precursor); metQ_2 (Methionine-binding lipoprotein MetQ precursor)
Mixed, incl. Ferrous iron transmembrane transporter activity, and C5-Branched dibasic acid metabolism: ALU98924.1 (Nucleoside recognition); feoB_1 (Ferrous iron transport protein B); feoB_2 (Ferrous iron transport protein B); ALU98927.1 (Hypothetical protein); ALU98928.1 (2-methylcitrate dehydratase); pcaB (3-carboxy-cis,cis-muconate cycloisomerase); dcuD_2 (Putative cryptic C4-dicarboxylate transporter DcuD); yabJ (Enamine/imine deaminase); ALU98933.1 (YheO-like PAS domain protein); citE (Citrate lyase subunit beta-like protein); frc (Formyl-coenzyme A transferase); ALV00177.1 (Hypothetical protein); ALV00178.1 (Dicarboxylate carrier protein MatC N-terminus)
Aminoacyl-tRNA biosynthesis: gltX_1 (Glutamate--tRNA ligase); gatB (Aspartyl/glutamyl-tRNA(Asn/Gln) amidotransferase subunit B); argS (Arginine--tRNA ligase); leuS (Leucine--tRNA ligase); ileS (Isoleucine--tRNA ligase); gatA (Glutamyl-tRNA(Gln) amidotransferase subunit A); gltX_2 (Glutamate--tRNA ligase); metG (Methionine--tRNA ligase); valS (Valine--tRNA ligase); hisS (Histidine--tRNA ligase); aspS (Aspartate--tRNA ligase); proS (Proline--tRNA ligase); gatC (Glutamyl-tRNA(Gln) amidotransferase subunit C); serS (Serine--tRNA ligase); trpS (Tryptophan--tRNA ligase)
Mixed, incl. MmgE/PrpD, and Adenylosuccinate lyase: ALU98928.1 (2-methylcitrate dehydratase); pcaB (3-carboxy-cis,cis-muconate cycloisomerase); dcuD_2 (Putative cryptic C4-dicarboxylate transporter DcuD); yabJ (Enamine/imine deaminase); ALU98933.1 (YheO-like PAS domain protein)
Aminoacyl-tRNA synthetase, class I, conserved site, and Aminoacyl-tRNA synthetase, class II: gltX_1 (Glutamate--tRNA ligase); argS (Arginine--tRNA ligase); leuS (Leucine--tRNA ligase); ileS (Isoleucine--tRNA ligase); gltX_2 (Glutamate--tRNA ligase); metG (Methionine--tRNA ligase); valS (Valine--tRNA ligase); hisS (Histidine--tRNA ligase); aspS (Aspartate--tRNA ligase); proS (Proline--tRNA ligase)
Mostly uncharacterized, incl. CAAX-box protein maturation, and Alanine racemase, N-terminal: ALU99116.1 (Hypothetical protein); yfiH (Laccase domain protein YfiH); ALU99119.1 (Hypothetical protein); ALU99405.1 (Hypothetical protein); yajL (Chaperone protein YajL); ALU99531.1 (Hypothetical protein); ALU99536.1 (Putative metallo-hydrolase); ALU99537.1 (Hypothetical protein); ALU99606.1 (Hypothetical protein); htpX (Protease HtpX); ALU99609.1 (Hypothetical protein); ALU99611.1 (Hypothetical protein)
Mixed, incl. CAAX-box protein maturation, and Alanine racemase, N-terminal: ALU99116.1 (Hypothetical protein); yfiH (Laccase domain protein YfiH); ALU99119.1 (Hypothetical protein); ALU99606.1 (Hypothetical protein); htpX (Protease HtpX); ALU99609.1 (Hypothetical protein); ALU99611.1 (Hypothetical protein)
Aminoacyl-tRNA synthetase, class Ia, anticodon-binding: argS (Arginine--tRNA ligase); leuS (Leucine--tRNA ligase); ileS (Isoleucine--tRNA ligase); metG (Methionine--tRNA ligase); proS (Proline--tRNA ligase)
Mixed, incl. Metallo-beta-lactamase, and Class I glutamine amidotransferase-like: ALU99405.1 (Hypothetical protein); yajL (Chaperone protein YajL); ALU99531.1 (Hypothetical protein); ALU99536.1 (Putative metallo-hydrolase); ALU99537.1 (Hypothetical protein)
Mixed, incl. Ankyrin repeat, and FAD dependent oxidoreductase: solA (N-methyl-L-tryptophan oxidase); corC (Magnesium and cobalt efflux protein CorC); ALV00578.1 (Diadenosine tetraphosphatase); ALV00579.1 (Hypothetical protein); ygdQ (Integral membrane protein TerC family protein); ALV00581.1 (Ankyrin repeats (3 copies)); ALV00582.1 (Hypothetical protein)
Mixed, incl. Bacterial secretion system, and Lipopolysaccharide metabolic process: ALU98565.1 (5'-nucleotidase); oprF (Outer membrane porin F precursor); ALU98851.1 (Hypothetical protein); xpsD (Type II secretion system protein D precursor); ALU98854.1 (Hypothetical protein); epsE_1 (Type II secretion system protein E); gspF (Putative type II secretion system protein F); ALU98964.1 (Hypothetical protein); yclQ (Putative ABC transporter solute-binding protein YclQ precursor); fhuC_2 (Iron(3+)-hydroxamate import ATP-binding protein FhuC); feuB_1 (Iron-uptake system permease protein FeuB); feuB_2 (Iron-uptake system permease protein FeuB); ALU98971.1 (Fibronectin-binding protein A N-terminus (FbpA)); ALU98972.1 (Hypothetical protein); ALU98975.1 (Hypothetical protein); xcpT (Type II secretion system protein G precursor); maf7_2 (Hypothetical protein); maf-6 (Hypothetical protein); ALU98980.1 (Hypothetical protein); ALU99196.1 (Hypothetical protein); ALU99197.1 (ATP/GTP phosphatase); ALU99198.1 (Hypothetical protein); ALU99199.1 (Capsular polysaccharide synthesis protein); ALU99391.1 (Putative acyl-CoA thioester hydrolase); ALU99392.1 (Hypothetical protein); ALU99464.1 (Hypothetical protein); comC (Type 4 prepilin-like proteins leader peptide-processing enzyme); priA (Primosomal protein N); ALU99645.1 (Hypothetical protein); ALU99646.1 (Hypothetical protein); ALU99647.1 (Hypothetical protein); ALV00161.1 (Hypothetical protein); miaB ((Dimethylallyl)adenosine tRNA methylthiotransferase MiaB); ALV00164.1 (Hypothetical protein); ALV00165.1 (Hypothetical protein); ALV00166.1 (Hypothetical protein); ALV00189.1 (Hypothetical protein); ALV00190.1 (Hypothetical protein); yigZ (IMPACT family member YigZ); ALV00328.1 (Hypothetical protein); ALV00329.1 (Hypothetical protein); pgtP_2 (Phosphoglycerate transporter protein); cdtA (Cytolethal distending toxin subunit A precursor); cdtB (Cytolethal distending toxin subunit B precursor); ALV00333.1 (Cytolethal distending toxin A/C family protein)
